Organism: Halalkalibacillus sediminis. Proteins placed by automatic annotation (unreviewed entries).

Sub-pathway: CTP from cytidine
Step 1 of 3: uridine/cytidine kinase (EC 2.7.1.48). Genes: udk (CEY16_04800, A0A2I0QXM1)
  uridine + ATP = UMP + ADP + H(+) [RHEA:16825]
  cytidine + ATP = CMP + ADP + H(+) [RHEA:24674]

Pathway: CTP biosynthesis via salvage pathway (pyrimidine metabolism) in Halalkalibacillus sediminis.
